Prephenate biosynthesis in Cladophialophora yegresii CBS 114405

Class: Metabolic intermediate biosynthesis. Proteins placed by automatic annotation (unreviewed entries).

Sub-pathway: prephenate from chorismate
Step 1 of 1: chorismate mutase (EC 5.4.99.5). Genes: A1O7_08144 (W9VI84)
  chorismate = prephenate [RHEA:13897]
